Chorismate biosynthesis in Morella rubra

Class: Metabolic intermediate biosynthesis. Proteins placed by automatic annotation (unreviewed entries).

Sub-pathway: chorismate from D-erythrose 4-phosphate and phosphoenolpyruvate
Step 1 of 7: 3-deoxy-7-phosphoheptulonate synthase (EC 2.5.1.54). Genes: CJ030_MR7G008230 (A0A6A1V2B6), CJ030_MR6G024474 (A0A6A1VBR5)
  D-erythrose 4-phosphate + phosphoenolpyruvate + H2O = 7-phospho-2-dehydro-3-deoxy-D-arabino-heptonate + phosphate [RHEA:14717]
Step 5 of 7: shikimate kinase (EC 2.7.1.71). Genes: CJ030_MR3G015524 (A0A6A1W6D7)
  shikimate + ATP = 3-phosphoshikimate + ADP + H(+) [RHEA:13121]
Step 6 of 7: 3-phosphoshikimate 1-carboxyvinyltransferase (EC 2.5.1.19). Genes: CJ030_MR3G015112 (A0A6A1W176)
  3-phosphoshikimate + phosphoenolpyruvate = 5-O-(1-carboxyvinyl)-3-phosphoshikimate + phosphate [RHEA:21256]
Step 7 of 7: chorismate synthase (EC 4.2.3.5). Genes: CJ030_MR3G018683 (A0A6A1W1G5), CJ030_MR3G018684 (A0A6A1W1W0)
  5-O-(1-carboxyvinyl)-3-phosphoshikimate = chorismate + phosphate [RHEA:21020]

Not placed at a step:
Other members. Genes: CJ030_MR8G004610 (A0A6A1UPU7), CJ030_MR8G004613 (A0A6A1UPW9), CJ030_MR8G004612 (A0A6A1UPZ9), CJ030_MR5G017328 (A0A6A1VN31)
